XMP biosynthesis via de novo pathway in Enterococcus casseliflavus EC20

Class: Purine metabolism. Proteins placed by automatic annotation (unreviewed entries).

Sub-pathway: XMP from IMP
Step 1 of 1: IMP dehydrogenase (EC 1.1.1.205). Genes: guaB (ECBG_01126, C9A8P6)
  IMP + NAD(+) + H2O = XMP + NADH + H(+) [RHEA:11708]
